[NiFe] hydrogenase maturation in Rhodopirellula maiorica SM1

Class: Protein modification. Proteins placed by automatic annotation (unreviewed entries).

Member. Genes: RMSM_03745 (M5RJ72)
  C-terminal L-cysteinyl-[HypE protein] + carbamoyl phosphate + ATP + H2O = C-terminal S-carboxamide-L-cysteinyl-[HypE protein] + AMP + phosphate + diphosphate + H(+) [RHEA:55636]
